Selenocompound metabolism in Rickettsia slovaca (strain 13-B)
Subsystem of Path2Models BMID000000140482, a genome-scale metabolic model of Rickettsia slovaca (strain 13-B). It holds 3 reactions and 3 genes.
The model assigns no subsystems; reactions are grouped by the KEGG pathway of their KEGG reaction, so a group may be only a fragment of its pathway. Arrows are two-way because the pipeline did not curate directions.

1. Hydrogen selenide:NADP+ oxidoreductase, EC 1.8.1.2, 1.8.1.9
   2 H(+) + 3 H2O + 3 NADP(+) + hydrogen selenide <=> 5 H(+) + selenous acid + 3 NADPH  (intracellular)
   Genes: trxB or RSL_RS03275
   KEGG R03596

2. Selenomethionine:tRNAMet ligase (AMP-forming), EC 6.1.1.10
   diphosphate(3-) + AMP + Sem-tRNA(Met) <=> L-selenomethionine + ATP + tRNA(Met)  (intracellular)
   Genes: metG
   KEGG R04773

3. methaneselenol:NADP+ oxidoreductase, EC 1.8.1.9
   2 H2O + 2 NADP(+) + methylselenol <=> 2 H(+) + Methylselenic acid + 2 NADPH  (intracellular)
   Genes: trxB or RSL_RS03275
   KEGG R09372